Organism: Actinokineospora alba. Proteins placed by automatic annotation (unreviewed entries).

Sub-pathway: AMP from ADP
Step 1 of 1: adenylate kinase (EC 2.7.4.3). Genes: adk (SAMN05192558_11355, A0A1H0V6N2)
  AMP + ATP = 2 ADP [RHEA:12973]

Sub-pathway: AMP from adenine
Step 1 of 1: adenine phosphoribosyltransferase (EC 2.4.2.7). Genes: apt (SAMN05192558_11084, A0A1H0TMW8)
  AMP + diphosphate = 5-phospho-alpha-D-ribose 1-diphosphate + adenine [RHEA:16609]

Pathway: AMP biosynthesis via salvage pathway (purine metabolism) in Actinokineospora alba.
